Galactose metabolism in Candida orthopsilosis (strain 90-125)
Subsystem of Path2Models BMID000000142508, a genome-scale metabolic model of Candida orthopsilosis (strain 90-125). It holds 12 reactions and 11 genes.
The model assigns no subsystems; reactions are grouped by the KEGG pathway of their KEGG reaction, so a group may be only a fragment of its pathway. Arrows are two-way because the pipeline did not curate directions.

- alpha-D-glucose 6-phosphate(2-) <=> alpha-D-glucose 1-phosphate(2-) in the intracellular. alpha-D-Glucose 1-phosphate 1,6-phosphomutase (EC 5.4.2.10, 5.4.2.2, 5.4.2.5, 5.4.2.6, 5.4.2.8), encoded by PGM2 [CORT_0A00340] or CORT_0C01220.
- H(+) + diphosphate(3-) + UDP-D-glucose(2-) <=> H(+) + UTP (3-) + alpha-D-glucose 1-phosphate(2-) in the intracellular. UTP:alpha-D-glucose-1-phosphate uridylyltransferase (EC 2.7.7.9), encoded by UGP1 [CORT_0D03940].
- alpha-D-galactose 1-phosphate(2-) + UDP-D-glucose(2-) <=> alpha-D-glucose 1-phosphate(2-) + UDP-alpha-D-galactose in the intracellular. UDP-glucose:alpha-D-galactose-1-phosphate uridylyltransferase (EC 2.7.7.12), encoded by GAL7 [CORT_0B07410].
- H(+) + diphosphate(3-) + UDP-alpha-D-galactose <=> H(+) + UTP (3-) + alpha-D-galactose 1-phosphate(2-) in the intracellular. UTP:alpha-D-galactose-1-phosphate uridylyltransferase (EC 2.7.7.10), encoded by GAL7 [CORT_0B07410].
- H(+) + alpha-D-galactose 1-phosphate(2-) + ADP <=> ATP + D-galactopyranose in the intracellular. ATP:D-galactose 1-phosphotransferase (EC 2.7.1.6), encoded by GAL1 [CORT_0B07370].
- 2 H(+) + D-tagatose 1,6-bisphosphate + UDP <=> UTP (3-) + D-tagatofuranose 6-phosphate(2-) in the intracellular. UTP:D-Tagatose 6-phosphate 1-phosphotransferase (EC 2.7.1.11), encoded by PFK1 [CORT_0F01160] or PFK2 [CORT_0G03170].
- H(+) + D-tagatose 1,6-bisphosphate + ADP <=> ATP + D-tagatofuranose 6-phosphate(2-) in the intracellular. ATP:D-tagatose-6-phosphate 1-phosphotransferase (EC 2.7.1.11, 2.7.1.144, 2.7.1.145, 2.7.1.56), encoded by PFK1 [CORT_0F01160] or PFK2 [CORT_0G03170].
- 2 H(+) + D-tagatose 1,6-bisphosphate + CDP <=> CTP(3-) + D-tagatofuranose 6-phosphate(2-) in the intracellular. CTP:D-Tagatose 6-phosphate 1-phosphotransferase (EC 2.7.1.11), encoded by PFK1 [CORT_0F01160] or PFK2 [CORT_0G03170].
- 2 H(+) + D-tagatose 1,6-bisphosphate + IDP <=> ITP(3-) + D-tagatofuranose 6-phosphate(2-) in the intracellular. ITP:D-Tagatose 6-phosphate 1-phosphotransferase (EC 2.7.1.11), encoded by PFK1 [CORT_0F01160] or PFK2 [CORT_0G03170].
- H(+) + alpha-D-glucose 6-phosphate(2-) + ADP <=> ATP + alpha-D-glucose in the intracellular. ATP:alpha-D-glucose 6-phosphotransferase (EC 2.7.1.1, 2.7.1.2), encoded by GLK1 [CORT_0D04340] or HXK2 [CORT_0D06160] or HXK1 [CORT_0G00190].
- H2O + alpha-D-glucose 6-phosphate(2-) <=> phosphate + alpha-D-glucose in the intracellular. alpha-D-Glucose 6-phosphate phosphohydrolase (EC 3.1.3.9), encoded by GLK1 [CORT_0D04340] or HXK2 [CORT_0D06160] or HXK1 [CORT_0G00190].
- sucrose + H2O <=> beta-D-fructofuranose + D-glucopyranose in the intracellular. sucrose glucohydrolase (EC 3.2.1.10, 3.2.1.20, 3.2.1.26, 3.2.1.48), encoded by CORT_0B11040.

Genes: PGM2, CORT_0C01220, GLK1, HXK2, HXK1, UGP1, PFK1, PFK2, CORT_0B11040, GAL7, GAL1